Organism: Algoriphagus zhangzhouensis. Proteins placed by automatic annotation (unreviewed entries).

Member: glucose-6-phosphate isomerase (EC 5.3.1.9). Genes: pgi (SAMN04488108_2605, A0A1M7ZEI5)
  alpha-D-glucose 6-phosphate = beta-D-fructose 6-phosphate [RHEA:11816]
Member: triose-phosphate isomerase (EC 5.3.1.1). Genes: tpiA (SAMN04488108_1749, A0A1M7ZAY5)
  D-glyceraldehyde 3-phosphate = dihydroxyacetone phosphate [RHEA:18585]
Member: phosphoenolpyruvate carboxykinase (ATP) (EC 4.1.1.49). Genes: pckA (SAMN04488108_0712, A0A1M7Z6A5)
  oxaloacetate + ATP = phosphoenolpyruvate + ADP + CO2 [RHEA:18617]

Pathway: gluconeogenesis (carbohydrate biosynthesis) in Algoriphagus zhangzhouensis.
